Nitrate reduction (assimilation) in Blastococcus xanthinilyticus

Class: Nitrogen metabolism. Proteins placed by automatic annotation (unreviewed entries).

Member: assimilatory sulfite reductase (ferredoxin) (EC 1.8.7.1). Genes: BD833_11461 (A0A5S5CNL1)
  hydrogen sulfide + 6 oxidized [2Fe-2S]-[ferredoxin] + 3 H2O = sulfite + 6 reduced [2Fe-2S]-[ferredoxin] + 7 H(+) [RHEA:23132]
